FMN biosynthesis in Bacteroides coprosuis DSM 18011

Class: Cofactor biosynthesis. Proteins placed by automatic annotation (unreviewed entries).

Sub-pathway: FMN from riboflavin (ATP route)
Step 1 of 1: riboflavin kinase (EC 2.7.1.26); FAD synthase (EC 2.7.7.2). Genes: Bcop_0481 (F3ZRH4)
  riboflavin + ATP = FMN + ADP + H(+) [RHEA:14357]
  FMN + ATP + H(+) = FAD + diphosphate [RHEA:17237]
